Selenocompound metabolism - Anaerocolumna chitinilytica
KEGG pathway acht00450
Organism: Anaerocolumna chitinilytica (Prokaryotes > Bacteria > Clostridia > Anaerocolumna)
Genes are placed on KEGG's reference pathway by orthology. The organism may not use every step.
Class: Metabolism > Metabolism of other amino acids

Reactions:
L-Selenocysteine => L-Alanine + Hydrogen selenide. L-Selenocysteine + Reduced acceptor <=> Hydrogen selenide + L-Alanine + Acceptor (R03599, EC 4.4.1.16). Catalysed by cysteine desulfurase / selenocysteine lyase: bsdcttw_24380.
L-Selenocysteine => L-Selenocystathionine. O-Phosphorylhomoserine + L-Selenocysteine <=> L-Selenocystathionine + Orthophosphate (R04944, EC 2.5.1.48). Catalysed by cystathionine gamma-synthase: bsdcttw_36800.
L-Selenocystathionine => Selenohomocysteine. L-Selenocystathionine + H2O <=> Selenohomocysteine + Ammonia + Pyruvate (R04941, EC 4.4.1.13). Catalysed by cysteine-S-conjugate beta-lyase: metB (bsdcttw_20680); cysteine-S-conjugate beta-lyase: bsdcttw_36810.
Selenohomocysteine => L-Selenomethionine. Selenohomocysteine + 5-Methyltetrahydropteroyltri-L-glutamate <=> L-Selenomethionine + Tetrahydropteroyltri-L-glutamate (R09365, EC 2.1.1.13). Catalysed by 5-methyltetrahydrofolate--homocysteine methyltransferase: metH (bsdcttw_13660); methionine synthase / methylenetetrahydrofolate reductase (NADH): bsdcttw_13640.
L-Selenomethionine => Selenomethionyl-tRNA(Met). ATP + L-Selenomethionine + tRNA(Met) <=> AMP + Diphosphate + Selenomethionyl-tRNA(Met) (R04773, EC 6.1.1.10). Catalysed by methionyl-tRNA synthetase: metG (bsdcttw_48910), metG1 (bsdcttw_04780), bsdcttw_31290.
L-Selenocysteine => L-Selenocystathionine. O-Succinyl-L-homoserine + L-Selenocysteine <=> L-Selenocystathionine + Succinate (R04946, EC 2.5.1.48). Catalysed by cystathionine gamma-synthase: bsdcttw_36800.
Selenite => Hydrogen selenide. Hydrogen selenide + 3 NADP+ + 3 H2O <=> Selenite + 3 NADPH + 5 H+ (R03596, EC 1.8.1.9). Catalysed by thioredoxin reductase (NADPH): trxB2 (bsdcttw_03760).
Methylselenic acid => Methaneselenol. 2 NADPH + 2 H+ + Methylselenic acid <=> 2 NADP+ + 2 H2O + Methaneselenol (R09372, EC 1.8.1.9). Catalysed by thioredoxin reductase (NADPH): trxB2.
